Organism: Daucus carota
Source: MapMan bin assignment (PLAZA 5.0)

Genes assigned to this bin (1):
- DCAR_029722

MapMan bin: Protein homeostasis > protein quality control > ribosome-associated chaperone activities > co-chaperone (ZRF)
Identifier: 19.1.2.3
Parent bin: Protein homeostasis > protein quality control > ribosome-associated chaperone activities
